A KEGG organism pathway
Organism: Baekduia soli (Prokaryotes > Bacteria > Actinomycetota > Baekduia)
The steps and any description are KEGG's general ones. This genome's genes are matched to them by orthology.

## Reaction sequence 1
1) alpha-D-Glucose => alpha-D-Glucose 6-phosphate. ATP + alpha-D-Glucose <=> ADP + alpha-D-Glucose 6-phosphate (R01786, EC 2.7.1.2). Catalysed by glucokinase: FSW04_07730, FSW04_09535, FSW04_08790.
2) alpha-D-Glucose 6-phosphate <=> D-Fructose 6-phosphate (R13199, EC 5.3.1.9). Catalysed by glucose/mannose-6-phosphate isomerase: FSW04_09245.
3) D-Fructose 6-phosphate => D-Fructose 1,6-bisphosphate. ATP + D-Fructose 6-phosphate <=> ADP + D-Fructose 1,6-bisphosphate (R00756, EC 2.7.1.11). Catalysed by ATP-dependent phosphofructokinase / diphosphate-dependent phosphofructokinase: FSW04_05315.
4) D-Fructose 1,6-bisphosphate <=> Glycerone phosphate + D-Glyceraldehyde 3-phosphate (R01068, EC 4.1.2.13). Catalysed by fructose 1,6-bisphosphate aldolase/phosphatase: FSW04_12465; fructose-bisphosphate aldolase, class I: FSW04_07915.
5) Glycerone phosphate <=> D-Glyceraldehyde 3-phosphate. D-Glyceraldehyde 3-phosphate <=> Glycerone phosphate (R01015, EC 5.3.1.1). Catalysed by triosephosphate isomerase (TIM): FSW04_10015.
6) D-Glyceraldehyde 3-phosphate <=> 3-Phospho-D-glyceroyl phosphate. D-Glyceraldehyde 3-phosphate + Orthophosphate + NAD+ <=> 3-Phospho-D-glyceroyl phosphate + NADH + H+ (R01061, EC 1.2.1.12). Catalysed by glyceraldehyde 3-phosphate dehydrogenase (phosphorylating): gap (FSW04_10005).
7) 3-Phospho-D-glyceroyl phosphate <=> 3-Phospho-D-glycerate. ATP + 3-Phospho-D-glycerate <=> ADP + 3-Phospho-D-glyceroyl phosphate (R01512, EC 2.7.2.3). Catalysed by phosphoglycerate kinase: FSW04_10010.
8) 3-Phospho-D-glycerate <=> 2-Phospho-D-glycerate. 2-Phospho-D-glycerate <=> 3-Phospho-D-glycerate (R01518, EC 5.4.2.11, 5.4.2.12). Catalysed by 2,3-bisphosphoglycerate-independent phosphoglycerate mutase: FSW04_10020; 2,3-bisphosphoglycerate-dependent phosphoglycerate mutase: FSW04_04290; 2,3-bisphosphoglycerate-independent phosphoglycerate mutase: FSW04_05135.
9) 2-Phospho-D-glycerate <=> Phosphoenolpyruvate. 2-Phospho-D-glycerate <=> Phosphoenolpyruvate + H2O (R00658, EC 4.2.1.11). Catalysed by enolase 1/2/3: FSW04_07875.
10) Phosphoenolpyruvate => Pyruvate. ATP + Pyruvate <=> ADP + Phosphoenolpyruvate (R00200, EC 2.7.1.40). Catalysed by pyruvate kinase: pyk (FSW04_05730).

## Reaction sequence 2
1) Pyruvate + Thiamin diphosphate => 2-(alpha-Hydroxyethyl)thiamine diphosphate. Pyruvate + Thiamin diphosphate <=> 2-(alpha-Hydroxyethyl)thiamine diphosphate + CO2 (R00014, EC 1.2.4.1). Catalysed by pyruvate dehydrogenase E1 component subunit alpha: FSW04_04650, pdhA (FSW04_14865); pyruvate dehydrogenase E1 component subunit beta: FSW04_04645, FSW04_14860; pyruvate dehydrogenase E1 component: aceE (FSW04_07080), FSW04_10640.
2) 2-(alpha-Hydroxyethyl)thiamine diphosphate + Enzyme N6-(lipoyl)lysine <=> [Dihydrolipoyllysine-residue acetyltransferase] S-acetyldihydrolipoyllysine + Thiamin diphosphate (R03270, EC 1.2.4.1). Catalysed by pyruvate dehydrogenase E1 component subunit alpha: FSW04_04650, pdhA; pyruvate dehydrogenase E1 component subunit beta: FSW04_04645, FSW04_14860; pyruvate dehydrogenase E1 component: aceE, FSW04_10640.
3) [Dihydrolipoyllysine-residue acetyltransferase] S-acetyldihydrolipoyllysine <=> Acetyl-CoA + Enzyme N6-(dihydrolipoyl)lysine. Acetyl-CoA + Enzyme N6-(dihydrolipoyl)lysine <=> CoA + [Dihydrolipoyllysine-residue acetyltransferase] S-acetyldihydrolipoyllysine (R02569, EC 2.3.1.12). Catalysed by pyruvate dehydrogenase E2 component (dihydrolipoyllysine-residue acetyltransferase): aceF (FSW04_07085), FSW04_04640, FSW04_14855, FSW04_10645, FSW04_11355, FSW04_20560.
Alternative to steps 1-3: Pyruvate => Acetyl-CoA. Pyruvate + CoA + NAD+ <=> Acetyl-CoA + CO2 + NADH + H+ (R00209, EC 1.2.1.104). Catalysed by pyruvate dehydrogenase E1 component subunit alpha: FSW04_04650, pdhA; pyruvate dehydrogenase E1 component subunit beta: FSW04_04645, FSW04_14860; pyruvate dehydrogenase E1 component: aceE, FSW04_10640; dihydrolipoyl dehydrogenase: lpdA (FSW04_07090), lpdA (FSW04_04665); pyruvate dehydrogenase E2 component (dihydrolipoyllysine-residue acetyltransferase): aceF, FSW04_04640, FSW04_14855, FSW04_10645, FSW04_11355, FSW04_20560. Alternatively: 2 Reduced ferredoxin + Acetyl-CoA + CO2 + 2 H+ <=> 2 Oxidized ferredoxin + Pyruvate + CoA (R01196, EC 1.2.7.11). Catalysed by 2-oxoglutarate/2-oxoacid ferredoxin oxidoreductase subunit alpha: FSW04_16575; 2-oxoglutarate/2-oxoacid ferredoxin oxidoreductase subunit beta: FSW04_16580.
4) Enzyme N6-(dihydrolipoyl)lysine <=> Enzyme N6-(lipoyl)lysine. Enzyme N6-(dihydrolipoyl)lysine + NAD+ <=> Enzyme N6-(lipoyl)lysine + NADH + H+ (R07618, EC 1.8.1.4). Catalysed by dihydrolipoyl dehydrogenase: lpdA.

## Further reactions
D-Fructose 1,6-bisphosphate => D-Fructose 6-phosphate. D-Fructose 1,6-bisphosphate + H2O <=> D-Fructose 6-phosphate + Orthophosphate (R00762, EC 3.1.3.11). Catalysed by fructose 1,6-bisphosphate aldolase/phosphatase: FSW04_12465; fructose-1,6-bisphosphatase II: glpX (FSW04_08830).
alpha-D-Glucose <=> beta-D-Glucose (R01602, EC 5.1.3.3). Catalysed by aldose 1-epimerase: FSW04_01620, FSW04_23145.
beta-D-Glucose => beta-D-Glucose 6-phosphate. ATP + beta-D-Glucose <=> ADP + beta-D-Glucose 6-phosphate (R01600, EC 2.7.1.2). Catalysed by glucokinase: FSW04_07730, FSW04_09535, FSW04_08790.
alpha-D-Glucose 6-phosphate <=> beta-D-Glucose 6-phosphate (R02739, EC 5.3.1.9). Catalysed by glucose/mannose-6-phosphate isomerase: FSW04_09245.
alpha-D-Glucose 6-phosphate <=> beta-D-Fructose 6-phosphate (R02740, EC 5.3.1.9). Catalysed by glucose/mannose-6-phosphate isomerase: FSW04_09245.
D-Fructose 6-phosphate <=> D-Fructose 1,6-bisphosphate. Diphosphate + D-Fructose 6-phosphate <=> Orthophosphate + D-Fructose 1,6-bisphosphate (R00764, EC 2.7.1.90). Catalysed by ATP-dependent phosphofructokinase / diphosphate-dependent phosphofructokinase: FSW04_05315.
Pyruvate <=> Phosphoenolpyruvate. ATP + Pyruvate + Orthophosphate <=> AMP + Phosphoenolpyruvate + Diphosphate (R00206, EC 2.7.9.1). Catalysed by pyruvate, orthophosphate dikinase: FSW04_17775.
Acetyl-CoA => Acetate. ATP + Acetate + CoA <=> ADP + Acetyl-CoA + Orthophosphate (R00229, EC 6.2.1.13). Catalysed by acetate---CoA ligase (ADP-forming): FSW04_25075.
Acetate => Acetyl-CoA. ATP + Acetate + CoA <=> AMP + Diphosphate + Acetyl-CoA (R00235, EC 6.2.1.1). Catalysed by acetyl-CoA synthetase: acs (FSW04_06020), FSW04_06030, acsA (FSW04_14870), FSW04_11095, FSW04_11395.
Acetaldehyde <=> Acetate. Acetaldehyde + NAD+ + H2O <=> Acetate + NADH + H+ (R00710, EC 1.2.1.3). Catalysed by aldehyde dehydrogenase (NAD+): FSW04_20445, FSW04_07100.
Acetaldehyde <=> Acetate. Acetaldehyde + NADP+ + H2O <=> Acetate + NADPH + H+ (R00711, EC 1.2.1.-). Catalysed by aldehyde dehydrogenase: FSW04_02395.
Ethanol <=> Acetaldehyde. Ethanol + NADP+ <=> Acetaldehyde + NADPH + H+ (R00746, EC 1.1.1.2). Catalysed by alcohol dehydrogenase (NADP+): FSW04_10430.
Ethanol <=> Acetaldehyde. Ethanol + NAD+ <=> Acetaldehyde + NADH + H+ (R00754, EC 1.1.1.1). Catalysed by S-(hydroxymethyl)glutathione dehydrogenase / alcohol dehydrogenase: FSW04_07680; acetaldehyde dehydrogenase / alcohol dehydrogenase: adhE (FSW04_08115); alcohol dehydrogenase, propanol-preferring: FSW04_14505, adhP (FSW04_02400).
Salicin 6-phosphate => beta-D-Glucose 6-phosphate. Salicin 6-phosphate + H2O <=> Salicyl alcohol + beta-D-Glucose 6-phosphate (R05134, EC 3.2.1.86). Catalysed by 6-phospho-beta-glucosidase: FSW04_24535.
Arbutin 6-phosphate => beta-D-Glucose 6-phosphate. Arbutin 6-phosphate + H2O <=> Hydroquinone + beta-D-Glucose 6-phosphate (R05133, EC 3.2.1.86). Catalysed by 6-phospho-beta-glucosidase: FSW04_24535.

## Compounds on the reference map, across all species
Pyruvate; Acetyl-CoA; D-Glucose; Acetate; Oxaloacetate; Thiamin diphosphate; Phosphoenolpyruvate; Acetaldehyde; D-Fructose 6-phosphate; D-Glucose 1-phosphate; Glycerone phosphate; D-Glyceraldehyde 3-phosphate; (S)-Lactate; 3-Phospho-D-glycerate; beta-D-Glucose; 3-Phospho-D-glyceroyl phosphate; alpha-D-Glucose; D-Fructose 1,6-bisphosphate; Ethanol; 2-Phospho-D-glycerate; alpha-D-Glucose 6-phosphate; 2,3-Bisphospho-D-glycerate; beta-D-Glucose 6-phosphate; Salicin; 2-(alpha-Hydroxyethyl)thiamine diphosphate; Arbutin; Arbutin 6-phosphate; Salicin 6-phosphate; Enzyme N6-(lipoyl)lysine; Enzyme N6-(dihydrolipoyl)lysine; [Dihydrolipoyllysine-residue acetyltransferase] S-acetyldihydrolipoyllysine

Name of this pathway: Glycolysis / Gluconeogenesis - Baekduia soli
KEGG pathway bsol00010
Class: Metabolism > Carbohydrate metabolism

Glycolysis is the process of converting glucose into pyruvate and generating small amounts of ATP (energy) and NADH (reducing power). It is a central pathway that produces important precursor metabolites: six-carbon compounds of glucose-6P and fructose-6P and three-carbon compounds of glycerone-P, glyceraldehyde-3P, glycerate-3P, phosphoenolpyruvate, and pyruvate. Acetyl-CoA, another important precursor metabolite, is produced by oxidative decarboxylation of pyruvate. When the enzyme genes of this pathway are examined in completely sequenced genomes, the reaction steps of three-carbon compounds from glycerone-P to pyruvate form a conserved core module, which is found in almost all organisms and which sometimes contains operon structures in bacterial genomes. Gluconeogenesis is a synthesis pathway of glucose from noncarbohydrate precursors. It is essentially a reversal of glycolysis with minor variations of alternative paths.

## Modules complete in this genome
Glycolysis, core module involving three-carbon compounds (M00002)
Glycolysis (Embden-Meyerhof pathway), glucose => pyruvate (M00001)
Pyruvate oxidation, pyruvate => acetyl-CoA (M00307)

## Related pathways
Citrate cycle (TCA cycle); Pentose phosphate pathway; Starch and sucrose metabolism; Pyruvate metabolism; Propanoate metabolism; Carbon fixation by Calvin cycle
